Purine nucleoside salvage in Desulfoscipio gibsoniae DSM 7213

Class: Purine metabolism. Proteins placed by automatic annotation (unreviewed entries).

Member: purine-nucleoside phosphorylase (EC 2.4.2.1). Genes: Desgi_2758 (R4KKQ9)
  a purine D-ribonucleoside + phosphate = a purine nucleobase + alpha-D-ribose 1-phosphate [RHEA:19805]
